# Bacterial chemotaxis - Bernardetia litoralis
KEGG pathway fli02030
Organism: Bernardetia litoralis (Prokaryotes > Bacteria > Bacteroidota > Bernardetia)
Genes are placed on KEGG's reference pathway by orthology. The organism may not use every step.
Class: Cellular Processes > Cell motility

Genes
Fleli_3080: chemotaxis response regulator containing a CheY-like receiver domain and a methylesterase domain [K03412; EC 3.1.1.61, 3.5.1.44]
Fleli_3081: methylase of chemotaxis methyl-accepting protein [K00575; EC 2.1.1.80]
